Valine, leucine and isoleucine biosynthesis - Ottowia testudinis
KEGG pathway otd00290
Organism: Ottowia testudinis (Prokaryotes > Bacteria > Betaproteobacteria > Ottowia)
Derived from the reference map by orthology, which does not show that the pathway is active here.
Class: Metabolism > Amino acid metabolism

## Valine/isoleucine biosynthesis, pyruvate => valine / 2-oxobutanoate => isoleucine (module M00019, complete in this genome)
(1) Pyruvate => (S)-2-Acetolactate. (S)-2-Acetolactate + CO2 <=> 2 Pyruvate (R00226, EC 2.2.1.6). Catalysed by acetolactate synthase I/II/III large subunit: J1M35_12585, J1M35_12610, J1M35_13040; acetolactate synthase I/III small subunit: ilvN (J1M35_13035).
(2) (S)-2-Acetolactate <=> 3-Hydroxy-3-methyl-2-oxobutanoic acid (R05071, EC 1.1.1.86). Catalysed by ketol-acid reductoisomerase: ilvC (J1M35_13025).
(3) 3-Hydroxy-3-methyl-2-oxobutanoic acid <=> (R)-2,3-Dihydroxy-3-methylbutanoate. (R)-2,3-Dihydroxy-3-methylbutanoate + NADP+ <=> 3-Hydroxy-3-methyl-2-oxobutanoic acid + NADPH + H+ (R04440, EC 1.1.1.86). Catalysed by ketol-acid reductoisomerase: ilvC.
* Alternative to steps 2-3: (S)-2-Acetolactate => (R)-2,3-Dihydroxy-3-methylbutanoate. (R)-2,3-Dihydroxy-3-methylbutanoate + NADP+ <=> (S)-2-Acetolactate + NADPH + H+ (R04439, EC 1.1.1.86). Catalysed by ketol-acid reductoisomerase: ilvC.
(4) (R)-2,3-Dihydroxy-3-methylbutanoate => 3-Methyl-2-oxobutanoic acid. (R)-2,3-Dihydroxy-3-methylbutanoate <=> 3-Methyl-2-oxobutanoic acid + H2O (R04441, EC 4.2.1.9). Catalysed by dihydroxy-acid dehydratase: ilvD (J1M35_14035).
(5) 3-Methyl-2-oxobutanoic acid => L-Valine. L-Valine + 2-Oxoglutarate <=> 3-Methyl-2-oxobutanoic acid + L-Glutamate (R01214, EC 2.6.1.42). Catalysed by branched-chain amino acid aminotransferase: J1M35_19415.
(6) New starting compound: 2-Oxobutanoate => (S)-2-Aceto-2-hydroxybutanoate. Pyruvate + 2-Oxobutanoate <=> (S)-2-Aceto-2-hydroxybutanoate + CO2 (R08648, EC 2.2.1.6). Catalysed by acetolactate synthase I/II/III large subunit: J1M35_12585, J1M35_12610, J1M35_13040; acetolactate synthase I/III small subunit: ilvN.
(7) (S)-2-Aceto-2-hydroxybutanoate <=> (R)-3-Hydroxy-3-methyl-2-oxopentanoate (R05069, EC 1.1.1.86). Catalysed by ketol-acid reductoisomerase: ilvC.
(8) (R)-3-Hydroxy-3-methyl-2-oxopentanoate <=> (R)-2,3-Dihydroxy-3-methylpentanoate. (R)-2,3-Dihydroxy-3-methylpentanoate + NADP+ <=> (R)-3-Hydroxy-3-methyl-2-oxopentanoate + NADPH + H+ (R05068, EC 1.1.1.86). Catalysed by ketol-acid reductoisomerase: ilvC.
(9) (R)-2,3-Dihydroxy-3-methylpentanoate => (S)-3-Methyl-2-oxopentanoic acid. (R)-2,3-Dihydroxy-3-methylpentanoate <=> (S)-3-Methyl-2-oxopentanoic acid + H2O (R05070, EC 4.2.1.9). Catalysed by dihydroxy-acid dehydratase: ilvD.
(10) (S)-3-Methyl-2-oxopentanoic acid => L-Isoleucine. L-Isoleucine + 2-Oxoglutarate <=> (S)-3-Methyl-2-oxopentanoic acid + L-Glutamate (R02199, EC 2.6.1.42). Catalysed by branched-chain amino acid aminotransferase: J1M35_19415.

## Leucine biosynthesis, 2-oxoisovalerate => 2-oxoisocaproate (module M00432, complete in this genome)
(1) 3-Methyl-2-oxobutanoic acid + Acetyl-CoA => alpha-Isopropylmalate. alpha-Isopropylmalate + CoA <=> Acetyl-CoA + 3-Methyl-2-oxobutanoic acid + H2O (R01213, EC 2.3.3.13). Catalysed by 2-isopropylmalate synthase: J1M35_13010, J1M35_13015.
(2) alpha-Isopropylmalate <=> (2R,3S)-3-Isopropylmalate. alpha-Isopropylmalate <=> 2-Isopropylmaleate + H2O (R03968, EC 4.2.1.33). Catalysed by 3-isopropylmalate/(R)-2-methylmalate dehydratase large subunit: leuC (J1M35_12780); 3-isopropylmalate/(R)-2-methylmalate dehydratase small subunit: leuD (J1M35_12795). Then: (2R,3S)-3-Isopropylmalate <=> 2-Isopropylmaleate + H2O (R04001, EC 4.2.1.33). Catalysed by 3-isopropylmalate/(R)-2-methylmalate dehydratase large subunit: leuC; 3-isopropylmalate/(R)-2-methylmalate dehydratase small subunit: leuD.
(3) (2R,3S)-3-Isopropylmalate => 4-Methyl-2-oxopentanoate. (2R,3S)-3-Isopropylmalate + NAD+ <=> (2S)-2-Isopropyl-3-oxosuccinate + NADH + H+ (R04426, EC 1.1.1.85). Catalysed by 3-isopropylmalate dehydrogenase: leuB (J1M35_12800). Then: 4-Methyl-2-oxopentanoate + CO2 <=> (2S)-2-Isopropyl-3-oxosuccinate (R01652). Non-enzymatic.

## Isoleucine biosynthesis, pyruvate => 2-oxobutanoate (module M00535, partly present)
(1) Pyruvate => (R)-2-Methylmalate. Reaction R07399. No gene is listed for this step.
(2) (R)-2-Methylmalate => 2-Methylmaleate. (R)-2-Methylmalate <=> 2-Methylmaleate + H2O (R03896, EC 4.2.1.35). Catalysed by 3-isopropylmalate/(R)-2-methylmalate dehydratase large subunit: leuC; 3-isopropylmalate/(R)-2-methylmalate dehydratase small subunit: leuD.
(3) 2-Methylmaleate => D-erythro-3-Methylmalate. 2-Methylmaleate + H2O <=> D-erythro-3-Methylmalate (R03898, EC 4.2.1.35). Catalysed by 3-isopropylmalate/(R)-2-methylmalate dehydratase large subunit: leuC; 3-isopropylmalate/(R)-2-methylmalate dehydratase small subunit: leuD.
(4) D-erythro-3-Methylmalate => 2-Oxobutanoate. 2-Oxobutanoate + CO2 + NADH + H+ <=> D-erythro-3-Methylmalate + NAD+ (R00994, EC 1.1.1.85). Catalysed by 3-isopropylmalate dehydrogenase: leuB.

## Further reactions
* L-Threonine => 2-Oxobutanoate. L-Threonine <=> 2-Oxobutanoate + Ammonia (R00996, EC 4.3.1.19). Catalysed by threonine dehydratase: J1M35_02130, ilvA (J1M35_04830), J1M35_16395, J1M35_17940.
* 3-Methyl-2-oxobutanoic acid <=> L-Valine. L-Valine + Pyruvate <=> 3-Methyl-2-oxobutanoic acid + L-Alanine (R01215, EC 2.6.1.66). Catalysed by alanine-synthesizing transaminase: J1M35_12695.
* L-Leucine <=> 4-Methyl-2-oxopentanoate. L-Leucine + 2-Oxoglutarate <=> 4-Methyl-2-oxopentanoate + L-Glutamate (R01090, EC 2.6.1.42). Catalysed by branched-chain amino acid aminotransferase: J1M35_19415.

## Modules complete in this genome
* Valine/isoleucine biosynthesis, pyruvate => valine / 2-oxobutanoate => isoleucine (M00019)
* Isoleucine biosynthesis, threonine => 2-oxobutanoate => isoleucine (M00570)
* Leucine biosynthesis, 2-oxoisovalerate => 2-oxoisocaproate (M00432)
